Pathway: Galactose metabolism - Methanospirillum purgamenti
KEGG pathway mrtj00052
Organism: Methanospirillum purgamenti (Prokaryotes > Archaea > Methanobacteriota > Methanospirillum)
Genes are placed on KEGG's reference pathway by orthology. The organism may not use every step.
Class: Metabolism > Carbohydrate metabolism

## Reactions
* UDP-alpha-D-galactose <=> UDP-glucose. UDP-glucose <=> UDP-alpha-D-galactose (R00291, EC 5.1.3.2). Catalysed by UDP-glucose 4-epimerase: KHC33_12330.
* D-Tagatose 6-phosphate <=> D-Tagatose 1,6-bisphosphate. D-Tagatose 6-phosphate + ATP <=> D-Tagatose 1,6-bisphosphate + ADP (R03236, EC 2.7.1.11). Catalysed by 6-phosphofructokinase 1: pfkA (KHC33_11615); ATP-dependent phosphofructokinase / diphosphate-dependent phosphofructokinase: KHC33_07450.
* D-Tagatose 6-phosphate <=> D-Tagatose 1,6-bisphosphate. CTP + D-Tagatose 6-phosphate <=> CDP + D-Tagatose 1,6-bisphosphate (R03237, EC 2.7.1.11). Catalysed by 6-phosphofructokinase 1: pfkA.
* D-Tagatose 6-phosphate <=> D-Tagatose 1,6-bisphosphate. UTP + D-Tagatose 6-phosphate <=> UDP + D-Tagatose 1,6-bisphosphate (R03238, EC 2.7.1.11). Catalysed by 6-phosphofructokinase 1: pfkA.
* D-Tagatose 6-phosphate <=> D-Tagatose 1,6-bisphosphate. ITP + D-Tagatose 6-phosphate <=> IDP + D-Tagatose 1,6-bisphosphate (R03239, EC 2.7.1.11). Catalysed by 6-phosphofructokinase 1: pfkA.
* alpha-D-Glucose <=> alpha-D-Glucose 6-phosphate. ATP + alpha-D-Glucose <=> ADP + alpha-D-Glucose 6-phosphate (R01786, EC 2.7.1.2). Catalysed by glucokinase: KHC33_02930.
* D-Glucose 1-phosphate <=> UDP-glucose. UTP + D-Glucose 1-phosphate <=> Diphosphate + UDP-glucose (R00289, EC 2.7.7.9). Catalysed by UTP--glucose-1-phosphate uridylyltransferase: galU (KHC33_01190).
* D-Glucose 1-phosphate <=> alpha-D-Glucose 6-phosphate (R00959, EC 5.4.2.2). Catalysed by phosphomannomutase / phosphoglucomutase: glmM (KHC33_08080).
